Clusters of the STRING functional association network
Organism: Coniella lustricola

Mixed, incl. RTA-like protein, and Homophilic cell adhesion via plasma membrane adhesion molecules: A0A2T2ZT44 (N-acetyltransferase domain-containing protein); A0A2T2ZX76 (Uncharacterized protein); A0A2T2ZY35 (RTA1 like protein-domain-containing protein); A0A2T3A372 (Uncharacterized protein); A0A2T3A526 (Acyl-CoA N-acyltransferase); A0A2T3A6V3 (Parasitic phase-specific protein PSP-1); A0A2T3A7U6 (ZnMc domain-containing protein); A0A2T3AAI5 (Uncharacterized protein); A0A2T3ABA9 (Putative RTA1 domain protein); A0A2T3ACT6 (Optic atrophy 3-like protein); A0A2T3ACV4 (Uncharacterized protein); A0A2T3AFW7 (Putative oxidoreductase CipA); A0A2T3AGL7 (N-acetyltransferase domain-containing protein); A0A2T3AGN7 (Uncharacterized protein); A0A2T3AMH8 (Fungal-specific transcription factor domain-containing protein)
Mixed, incl. Homophilic cell adhesion via plasma membrane adhesion molecules, and RTA-like protein: A0A2T2ZX76 (Uncharacterized protein); A0A2T3A526 (Acyl-CoA N-acyltransferase); A0A2T3A6V3 (Parasitic phase-specific protein PSP-1); A0A2T3AAI5 (Uncharacterized protein); A0A2T3ABA9 (Putative RTA1 domain protein); A0A2T3ACT6 (Optic atrophy 3-like protein); A0A2T3ACV4 (Uncharacterized protein); A0A2T3AGL7 (N-acetyltransferase domain-containing protein); A0A2T3AGN7 (Uncharacterized protein); A0A2T3AMH8 (Fungal-specific transcription factor domain-containing protein)
Homophilic cell adhesion via plasma membrane adhesion molecules, and Iron chaperone activity: A0A2T3A526 (Acyl-CoA N-acyltransferase); A0A2T3A6V3 (Parasitic phase-specific protein PSP-1); A0A2T3ACT6 (Optic atrophy 3-like protein); A0A2T3ACV4 (Uncharacterized protein); A0A2T3AGN7 (Uncharacterized protein)
Polyketide catabolic process, and Synthesis of Leukotrienes (LT) and Eoxins (EX): A0A2T2ZTU3 (Uncharacterized protein); A0A2T3A741 (Uncharacterized protein); A0A2T3A891 (Alpha/Beta hydrolase protein); A0A2T3AC17 (Dipeptidase); A0A2T3ALF6 (Zn(2)-C6 fungal-type domain-containing protein)
N-Glycan biosynthesis, and MIR motif: A0A2T2ZS88 (Uncharacterized protein); A0A2T2ZSE7 (Glycosyl hydrolases family 31-domain-containing protein); A0A2T2ZSG5 (Uncharacterized protein); A0A2T2ZTG6 (Glycoside hydrolase family 31 protein); A0A2T2ZU73 (Dolichyl-diphosphooligosaccharide--protein glycosyltransferase subunit); A0A2T2ZUY1 (Dol-P-Man:Man(5)GlcNAc(2)-PP-Dol alpha-1,3-mannosyltransferase); A0A2T2ZX86 (Glycoside hydrolase); A0A2T2ZXC7 (Oligosaccharyl transferase subunit); A0A2T2ZYE2 (Dolichol-phosphate mannosyltransferase subunit 3); A0A2T2ZZL9 (Alpha glucosidase-like protein); A0A2T2ZZW7 (Family 39 glycosyltransferase); A0A2T3A1B7 (alpha-1,2-Mannosidase); A0A2T3A1C4 (Glycoside hydrolase family 31 protein); A0A2T3A1D8 (alpha-1,2-Mannosidase); A0A2T3A1E2 (alpha-1,2-Mannosidase); A0A2T3A242 (alpha-1,2-Mannosidase); A0A2T3A305 (Family 2 glycosyltransferase); A0A2T3A4I9 (Dolichyl-diphosphooligosaccharide--protein glycosyltransferase subunit); A0A2T3A7N2 (Glucosidase II beta subunit-like protein-domain-containing protein); A0A2T3A952 (PSP1 C-terminal domain-containing protein); A0A2T3AAP8 (alpha-1,2-Mannosidase); A0A2T3ABK7 (Six-hairpin glycosidase-like protein); A0A2T3ABU2 (Mannosyltransferase); A0A2T3AC40 (Uncharacterized protein); A0A2T3AC81 (PAP2 superfamily-domain-containing protein); A0A2T3ACE6 (alpha-1,2-Mannosidase); A0A2T3ACG3 (Glycosyltransferase family 39 protein); A0A2T3ADE9 (UDP-glucose:Glyco protein glucosyltransferase-domain-containing protei); A0A2T3AE02 (alpha-1,2-Mannosidase); A0A2T3AEJ1 (Dolichyl-diphosphooligosaccharide--protein glycosyltransferase subunit); A0A2T3AFF5 (Protein RER1); ALG14 (UDP-N-acetylglucosamine transferase subunit ALG14); A0A2T3AGV4 (Dolichyl-diphosphooligosaccharide--protein glycosyltransferase subunit); A0A2T3AGW6 (Mannosyltransferase); A0A2T3AH46 (Alpha-1,3-glucosyltransferase); A0A2T3AHJ4 (Uncharacterized protein); ALG13 (UDP-N-acetylglucosamine transferase subunit ALG13); A0A2T3AKJ0 (Glycosyl transferase family 4-domain-containing protein); A0A2T3AL06 (BIG/ATPase V1 complex, subunit S1); A0A2T3ALQ6 (Dolichyl-phosphate-mannose-protein mannosyltransferase); A0A2T3AMM5 (Calnexin); A0A2T3AMY9 (Alpha-1,3-glucosyltransferase); A0A2T3AMZ1 (Dolichol phosphate-mannose biosynthesis regulatory protein); A0A2T3ANA8 (Dolichol-phosphate mannosyltransferase subunit 1); A0A2T3ANB2 (DIE2/ALG10 family-domain-containing protein)
N-Glycan biosynthesis: A0A2T2ZU73 (Dolichyl-diphosphooligosaccharide--protein glycosyltransferase subunit); A0A2T2ZUY1 (Dol-P-Man:Man(5)GlcNAc(2)-PP-Dol alpha-1,3-mannosyltransferase); A0A2T2ZXC7 (Oligosaccharyl transferase subunit); A0A2T2ZYE2 (Dolichol-phosphate mannosyltransferase subunit 3); A0A2T3A305 (Family 2 glycosyltransferase); A0A2T3A4I9 (Dolichyl-diphosphooligosaccharide--protein glycosyltransferase subunit); A0A2T3ABK7 (Six-hairpin glycosidase-like protein); A0A2T3ABU2 (Mannosyltransferase); A0A2T3AC40 (Uncharacterized protein); A0A2T3AC81 (PAP2 superfamily-domain-containing protein); A0A2T3AEJ1 (Dolichyl-diphosphooligosaccharide--protein glycosyltransferase subunit); ALG14 (UDP-N-acetylglucosamine transferase subunit ALG14); A0A2T3AGV4 (Dolichyl-diphosphooligosaccharide--protein glycosyltransferase subunit); A0A2T3AGW6 (Mannosyltransferase); A0A2T3AH46 (Alpha-1,3-glucosyltransferase); A0A2T3AHJ4 (Uncharacterized protein); ALG13 (UDP-N-acetylglucosamine transferase subunit ALG13); A0A2T3AKJ0 (Glycosyl transferase family 4-domain-containing protein); A0A2T3AMY9 (Alpha-1,3-glucosyltransferase); A0A2T3AMZ1 (Dolichol phosphate-mannose biosynthesis regulatory protein); A0A2T3ANA8 (Dolichol-phosphate mannosyltransferase subunit 1); A0A2T3ANB2 (DIE2/ALG10 family-domain-containing protein)
Oligosaccharyltransferase complex, and Oligosaccharide-lipid intermediate biosynthetic process: A0A2T2ZU73 (Dolichyl-diphosphooligosaccharide--protein glycosyltransferase subunit); A0A2T2ZUY1 (Dol-P-Man:Man(5)GlcNAc(2)-PP-Dol alpha-1,3-mannosyltransferase); A0A2T2ZXC7 (Oligosaccharyl transferase subunit); A0A2T3A305 (Family 2 glycosyltransferase); A0A2T3A4I9 (Dolichyl-diphosphooligosaccharide--protein glycosyltransferase subunit); A0A2T3ABK7 (Six-hairpin glycosidase-like protein); A0A2T3ABU2 (Mannosyltransferase); A0A2T3AEJ1 (Dolichyl-diphosphooligosaccharide--protein glycosyltransferase subunit); A0A2T3AGV4 (Dolichyl-diphosphooligosaccharide--protein glycosyltransferase subunit); A0A2T3AGW6 (Mannosyltransferase); A0A2T3AH46 (Alpha-1,3-glucosyltransferase); A0A2T3AHJ4 (Uncharacterized protein); A0A2T3AMY9 (Alpha-1,3-glucosyltransferase); A0A2T3ANB2 (DIE2/ALG10 family-domain-containing protein)
Oligosaccharyltransferase complex: A0A2T2ZU73 (Dolichyl-diphosphooligosaccharide--protein glycosyltransferase subunit); A0A2T2ZXC7 (Oligosaccharyl transferase subunit); A0A2T3A4I9 (Dolichyl-diphosphooligosaccharide--protein glycosyltransferase subunit); A0A2T3AEJ1 (Dolichyl-diphosphooligosaccharide--protein glycosyltransferase subunit); A0A2T3AGV4 (Dolichyl-diphosphooligosaccharide--protein glycosyltransferase subunit)
Oligosaccharide-lipid intermediate biosynthetic process: A0A2T2ZUY1 (Dol-P-Man:Man(5)GlcNAc(2)-PP-Dol alpha-1,3-mannosyltransferase); A0A2T3A305 (Family 2 glycosyltransferase); A0A2T3ABU2 (Mannosyltransferase); A0A2T3AGW6 (Mannosyltransferase); A0A2T3AH46 (Alpha-1,3-glucosyltransferase); A0A2T3AMY9 (Alpha-1,3-glucosyltransferase)
Dolichol-phosphate-mannose synthase complex, and PAP2 superfamily: A0A2T2ZYE2 (Dolichol-phosphate mannosyltransferase subunit 3); A0A2T3AC40 (Uncharacterized protein); A0A2T3AC81 (PAP2 superfamily-domain-containing protein); A0A2T3AMZ1 (Dolichol phosphate-mannose biosynthesis regulatory protein); A0A2T3ANA8 (Dolichol-phosphate mannosyltransferase subunit 1)
Mixed, incl. Receptor complex, and Glycosyl hydrolases family 17: A0A2T2ZSC5 (SH3 domain-containing protein); A0A2T2ZXI1 (Uncharacterized protein); A0A2T2ZZ49 (FAR1 domain-containing protein); A0A2T3A0V9 (Uncharacterized protein); A0A2T3A6H5 (Uncharacterized protein); A0A2T3AGM7 (Ras guanine nucleotide exchange factor domain-containing protein); A0A2T3AHI3 (Glycoside hydrolase superfamily)
N-glycan processing, and Seven-hairpin glycosidases: A0A2T2ZSE7 (Glycosyl hydrolases family 31-domain-containing protein); A0A2T2ZSG5 (Uncharacterized protein); A0A2T2ZTG6 (Glycoside hydrolase family 31 protein); A0A2T2ZX86 (Glycoside hydrolase); A0A2T2ZZL9 (Alpha glucosidase-like protein); A0A2T3A1B7 (alpha-1,2-Mannosidase); A0A2T3A1C4 (Glycoside hydrolase family 31 protein); A0A2T3A1D8 (alpha-1,2-Mannosidase); A0A2T3A1E2 (alpha-1,2-Mannosidase); A0A2T3A242 (alpha-1,2-Mannosidase); A0A2T3A7N2 (Glucosidase II beta subunit-like protein-domain-containing protein); A0A2T3AAP8 (alpha-1,2-Mannosidase); A0A2T3ACE6 (alpha-1,2-Mannosidase); A0A2T3ADE9 (UDP-glucose:Glyco protein glucosyltransferase-domain-containing protei); A0A2T3AE02 (alpha-1,2-Mannosidase); A0A2T3AFF5 (Protein RER1); A0A2T3AL06 (BIG/ATPase V1 complex, subunit S1); A0A2T3AMM5 (Calnexin)
N-glycan processing, and UDP-glucose metabolic process: A0A2T2ZSE7 (Glycosyl hydrolases family 31-domain-containing protein); A0A2T2ZSG5 (Uncharacterized protein); A0A2T2ZX86 (Glycoside hydrolase); A0A2T2ZZL9 (Alpha glucosidase-like protein); A0A2T3A7N2 (Glucosidase II beta subunit-like protein-domain-containing protein); A0A2T3ADE9 (UDP-glucose:Glyco protein glucosyltransferase-domain-containing protei); A0A2T3AMM5 (Calnexin)
Mannosyl-oligosaccharide mannosidase activity: A0A2T3A1B7 (alpha-1,2-Mannosidase); A0A2T3A1E2 (alpha-1,2-Mannosidase); A0A2T3A242 (alpha-1,2-Mannosidase); A0A2T3ACE6 (alpha-1,2-Mannosidase); A0A2T3AE02 (alpha-1,2-Mannosidase)
GPI anchor metabolic process, and PGAP5/Cdc1/Ted1: A0A2T2ZSD3 (Frag1/DRAM/Sfk1 family-domain-containing protein); A0A2T2ZST6 (Uncharacterized protein); A0A2T2ZTQ8 (Complex I intermediate-associated protein 30-domain-containing protein); A0A2T2ZUU6 (GPI inositol-deacylase); A0A2T2ZVH8 (Putative deacetylase LmbE-like domain-containing protein); A0A2T2ZVW6 (Phosphatidylinositol-glycan biosynthesis class S protein-domain-contai); A0A2T2ZX14 (Peptidase C13 family-domain-containing protein); A0A2T3A078 (GPI ethanolamine phosphate transferase 1); A0A2T3A0I9 (Phosphatidylinositol N-acetylglucosaminyltransferase GPI3 subunit); A0A2T3A0U4 (Glycosyltransferase family 4 protein); A0A2T3A191 (Uncharacterized protein); A0A2T3A2B2 (Gpi16 subunit); A0A2T3A2P3 (tRNA synthetases class I (C) catalytic domain-domain-containing protei); A0A2T3A663 (GPI ethanolamine phosphate transferase 3-like protein); A0A2T3A6Q3 (Glycosylphosphatidylinositol anchor biosynthesis protein); A0A2T3A7M0 (Glycosylphosphatidylinositol-N-acetylglucosaminyltransferase complex, ); A0A2T3A7M3 (GPI mannosyltransferase 2); A0A2T3A939 (GPI-GlcNAc transferase complex, PIG-H component-domain-containing prot); A0A2T3A9E7 (Monosaccharide-P-dolichol utilization protein); A0A2T3A9F2 (PIG-P-domain-containing protein); A0A2T3AA02 (Putative frost protein); A0A2T3ADF9 (Gaa1-like protein); A0A2T3AEG9 (Phosphatidylinositol N-acetylglucosaminyltransferase-domain-containing); A0A2T3AEN7 (Alkaline-phosphatase-like protein); A0A2T3AF60 (Uncharacterized protein); A0A2T3AFB7 (GPI transamidase subunit PIG-U); A0A2T3AMT2 (Post-GPI attachment to proteins factor 3); A0A2T3AN12 (Mannosyltransferase)
Glycosylphosphatidylinositol (GPI)-anchor biosynthesis: A0A2T2ZTQ8 (Complex I intermediate-associated protein 30-domain-containing protein); A0A2T2ZUU6 (GPI inositol-deacylase); A0A2T2ZVH8 (Putative deacetylase LmbE-like domain-containing protein); A0A2T2ZVW6 (Phosphatidylinositol-glycan biosynthesis class S protein-domain-contai); A0A2T2ZX14 (Peptidase C13 family-domain-containing protein); A0A2T3A078 (GPI ethanolamine phosphate transferase 1); A0A2T3A0I9 (Phosphatidylinositol N-acetylglucosaminyltransferase GPI3 subunit); A0A2T3A0U4 (Glycosyltransferase family 4 protein); A0A2T3A191 (Uncharacterized protein); A0A2T3A2B2 (Gpi16 subunit); A0A2T3A2P3 (tRNA synthetases class I (C) catalytic domain-domain-containing protei); A0A2T3A663 (GPI ethanolamine phosphate transferase 3-like protein); A0A2T3A6Q3 (Glycosylphosphatidylinositol anchor biosynthesis protein); A0A2T3A7M0 (Glycosylphosphatidylinositol-N-acetylglucosaminyltransferase complex, ); A0A2T3A7M3 (GPI mannosyltransferase 2); A0A2T3A939 (GPI-GlcNAc transferase complex, PIG-H component-domain-containing prot); A0A2T3A9F2 (PIG-P-domain-containing protein); A0A2T3ADF9 (Gaa1-like protein); A0A2T3AEG9 (Phosphatidylinositol N-acetylglucosaminyltransferase-domain-containing); A0A2T3AEN7 (Alkaline-phosphatase-like protein); A0A2T3AF60 (Uncharacterized protein); A0A2T3AFB7 (GPI transamidase subunit PIG-U); A0A2T3AN12 (Mannosyltransferase)
Glycosylphosphatidylinositol (GPI)-anchor biosynthesis: A0A2T2ZUU6 (GPI inositol-deacylase); A0A2T2ZVW6 (Phosphatidylinositol-glycan biosynthesis class S protein-domain-contai); A0A2T2ZX14 (Peptidase C13 family-domain-containing protein); A0A2T3A078 (GPI ethanolamine phosphate transferase 1); A0A2T3A2B2 (Gpi16 subunit); A0A2T3A663 (GPI ethanolamine phosphate transferase 3-like protein); A0A2T3A6Q3 (Glycosylphosphatidylinositol anchor biosynthesis protein); A0A2T3A7M3 (GPI mannosyltransferase 2); A0A2T3ADF9 (Gaa1-like protein); A0A2T3AEN7 (Alkaline-phosphatase-like protein); A0A2T3AF60 (Uncharacterized protein); A0A2T3AFB7 (GPI transamidase subunit PIG-U); A0A2T3AN12 (Mannosyltransferase)
Mannose-ethanolamine phosphotransferase activity, and GPI mannosyltransferase: A0A2T3A663 (GPI ethanolamine phosphate transferase 3-like protein); A0A2T3A6Q3 (Glycosylphosphatidylinositol anchor biosynthesis protein); A0A2T3AEN7 (Alkaline-phosphatase-like protein); A0A2T3AF60 (Uncharacterized protein); A0A2T3AN12 (Mannosyltransferase)
Caspase complex: A0A2T2ZVW6 (Phosphatidylinositol-glycan biosynthesis class S protein-domain-contai); A0A2T2ZX14 (Peptidase C13 family-domain-containing protein); A0A2T3A2B2 (Gpi16 subunit); A0A2T3ADF9 (Gaa1-like protein); A0A2T3AFB7 (GPI transamidase subunit PIG-U)
Phosphatidylinositol N-acetylglucosaminyltransferase activity, and Synthesis of glycosylphosphatidylinositol (GPI): A0A2T2ZTQ8 (Complex I intermediate-associated protein 30-domain-containing protein); A0A2T2ZVH8 (Putative deacetylase LmbE-like domain-containing protein); A0A2T3A0I9 (Phosphatidylinositol N-acetylglucosaminyltransferase GPI3 subunit); A0A2T3A0U4 (Glycosyltransferase family 4 protein); A0A2T3A191 (Uncharacterized protein); A0A2T3A2P3 (tRNA synthetases class I (C) catalytic domain-domain-containing protei); A0A2T3A7M0 (Glycosylphosphatidylinositol-N-acetylglucosaminyltransferase complex, ); A0A2T3A939 (GPI-GlcNAc transferase complex, PIG-H component-domain-containing prot); A0A2T3A9F2 (PIG-P-domain-containing protein); A0A2T3AEG9 (Phosphatidylinositol N-acetylglucosaminyltransferase-domain-containing)
Phosphatidylinositol N-acetylglucosaminyltransferase activity: A0A2T3A0I9 (Phosphatidylinositol N-acetylglucosaminyltransferase GPI3 subunit); A0A2T3A7M0 (Glycosylphosphatidylinositol-N-acetylglucosaminyltransferase complex, ); A0A2T3A939 (GPI-GlcNAc transferase complex, PIG-H component-domain-containing prot); A0A2T3A9F2 (PIG-P-domain-containing protein); A0A2T3AEG9 (Phosphatidylinositol N-acetylglucosaminyltransferase-domain-containing)
Post-translational protein targeting to endoplasmic reticulum membrane, and Signal peptide processing: A0A2T2ZS66 (Uncharacterized protein); A0A2T2ZS67 (Tetratricopeptide repeat domain-containing protein); A0A2T2ZTP9 (Zn(2)-C6 fungal-type domain-containing protein); A0A2T2ZTW2 (Uncharacterized protein); A0A2T2ZX67 (Translocase SecE domain-containing protein); A0A2T2ZYB7 (Carbonic anhydrase); A0A2T3A0K0 (Signal peptidase subunit 3); A0A2T3A216 (Uncharacterized protein); A0A2T3A2F7 (Uncharacterized protein); A0A2T3A316 (Mitochondrial inner membrane protease subunit-like protein); A0A2T3A3C8 (Sec62/63 complex, subunit Sec66); A0A2T3A5K3 (Microsomal signal peptidase 12kDa subunit); A0A2T3AAL1 (Carbonic anhydrase); A0A2T3AAT3 (Microsomal signal peptidase 25 kDa subunit-domain-containing protein); A0A2T3AD20 (Translocation protein Sec62-domain-containing protein); A0A2T3AE72 (SGNH hydrolase-type esterase domain-containing protein); A0A2T3AEA0 (Uncharacterized protein); A0A2T3AEG4 (Protein transport protein Sec61 subunit beta); A0A2T3AEP0 (Translocation protein sec63); cyn1 (Cyanate hydratase); A0A2T3AMB8 (Carbonic anhydrase); A0A2T3ANL2 (Signal peptidase complex catalytic subunit SEC11)
Sec62/Sec63 complex, and Translocon complex: A0A2T2ZS66 (Uncharacterized protein); A0A2T2ZS67 (Tetratricopeptide repeat domain-containing protein); A0A2T2ZTP9 (Zn(2)-C6 fungal-type domain-containing protein); A0A2T2ZTW2 (Uncharacterized protein); A0A2T2ZX67 (Translocase SecE domain-containing protein); A0A2T3A2F7 (Uncharacterized protein); A0A2T3A3C8 (Sec62/63 complex, subunit Sec66); A0A2T3AD20 (Translocation protein Sec62-domain-containing protein); A0A2T3AEG4 (Protein transport protein Sec61 subunit beta); A0A2T3AEP0 (Translocation protein sec63)
Post-translational protein targeting to membrane, translocation: A0A2T2ZX67 (Translocase SecE domain-containing protein); A0A2T3A3C8 (Sec62/63 complex, subunit Sec66); A0A2T3AD20 (Translocation protein Sec62-domain-containing protein); A0A2T3AEG4 (Protein transport protein Sec61 subunit beta); A0A2T3AEP0 (Translocation protein sec63)
Signal peptidase complex, and Peptidase S26: A0A2T3A0K0 (Signal peptidase subunit 3); A0A2T3A216 (Uncharacterized protein); A0A2T3A5K3 (Microsomal signal peptidase 12kDa subunit); A0A2T3AAT3 (Microsomal signal peptidase 25 kDa subunit-domain-containing protein); cyn1 (Cyanate hydratase); A0A2T3ANL2 (Signal peptidase complex catalytic subunit SEC11)
EMC complex, and Concentrative nucleoside transporter: A0A2T3A0T8 (Na+ dependent nucleoside transporter C-terminus-domain-containing prot); A0A2T3A2I2 (Magnesium transporter); A0A2T3A380 (Na+ dependent nucleoside transporter C-terminus-domain-containing prot); A0A2T3A3L0 (Uncharacterized protein); A0A2T3A8P5 (TPR_REGION domain-containing protein); A0A2T3AAP1 (ER membrane protein complex subunit 3); A0A2T3ABR3 (ER membrane protein complex subunit 4); A0A2T3AH31 (Rab5-interacting protein-domain-containing protein); A0A2T3AKS8 (NDT80 domain-containing protein); A0A2T3ALN3 (EMC1_C domain-containing protein)
EMC complex: A0A2T3A8P5 (TPR_REGION domain-containing protein); A0A2T3AAP1 (ER membrane protein complex subunit 3); A0A2T3ABR3 (ER membrane protein complex subunit 4); A0A2T3AH31 (Rab5-interacting protein-domain-containing protein); A0A2T3ALN3 (EMC1_C domain-containing protein)
Mixed, incl. Peptide pheromone maturation, and PFTB repeat: A0A2T3A4E8 (Cupin type-1 domain-containing protein); A0A2T3A5N2 (CaaX protease); A0A2T3A767 (Terpenoid cyclases/protein prenyltransferase alpha-alpha toroid); A0A2T3A7G6 (Protein farnesyltransferase subunit beta); A0A2T3A7X2 (Uncharacterized protein); A0A2T3AAG7 (Prenylcys_lyase domain-containing protein); A0A2T3AC52 (Prenyltransferase alpha subunit); A0A2T3AC79 (CAAX prenyl protease); A0A2T3AEU5 (Protein-S-isoprenylcysteine O-methyltransferase); A0A2T3AHL8 (Peptidase family M48-domain-containing protein); A0A2T3AN82 (Uncharacterized protein)
Peptide pheromone maturation, and Peptidase M48: A0A2T3A5N2 (CaaX protease); A0A2T3A7G6 (Protein farnesyltransferase subunit beta); A0A2T3AC52 (Prenyltransferase alpha subunit); A0A2T3AC79 (CAAX prenyl protease); A0A2T3AEU5 (Protein-S-isoprenylcysteine O-methyltransferase); A0A2T3AHL8 (Peptidase family M48-domain-containing protein)
Mixed, incl. RHO GTPases activate PKNs, and Protein phosphatase: A0A2T2ZWB6 (Uncharacterized protein); A0A2T2ZXJ3 (Mitogen-activated protein kinase); A0A2T2ZXS5 (14-3-3 domain-containing protein); A0A2T2ZXY0 (Prion-inhibition and propagation-domain-containing protein); A0A2T2ZZM3 (Mitogen-activated protein kinase); A0A2T2ZZS0 (Phorbol-ester/DAG-type domain-containing protein); A0A2T3A0R9 (Glycogen synthase kinase 3-like protein); A0A2T3A174 (Phosphatase 2C-domain-containing protein); A0A2T3A2A0 (Kinase-like domain-containing protein); A0A2T3A3Y4 (Uncharacterized protein); A0A2T3A5N0 (Rap-GAP domain-containing protein); A0A2T3A5X2 (MADS-box domain-containing protein); A0A2T3A7V3 (Kinase-like domain-containing protein); A0A2T3A918 (Uncharacterized protein); A0A2T3A9H5 (Protein kinase domain-containing protein); A0A2T3ABM9 (Uncharacterized protein); A0A2T3ACD1 (Protein-tyrosine phosphatase-like protein); A0A2T3ACW1 (14-3-3 domain-containing protein); A0A2T3AD31 (Uncharacterized protein); A0A2T3ADG3 (HSF-type DNA-binding-domain-containing protein); A0A2T3ADR4 (HSF-type DNA-binding-domain-containing protein); A0A2T3ADV9 (Kinase-like domain-containing protein); A0A2T3AEW5 (Uncharacterized protein); A0A2T3AH79 (Serine/threonine protein kinase-like protein); A0A2T3AH95 (Uncharacterized protein); A0A2T3AIG4 (Uncharacterized protein); A0A2T3AJ56 (Phosphatase 2C-like domain-containing protein); A0A2T3AK08 (Phosphatase 2C-like domain-containing protein); A0A2T3AL51 (Wings apart-like protein regulation of heterochromatin-domain-containi); A0A2T3AMJ8 (DNA damage checkpoint protein rad24); A0A2T3ANG0 (Non-specific serine/threonine protein kinase)
Mixed, incl. RHO GTPases activate PKNs, and Heat shock factor: A0A2T2ZXS5 (14-3-3 domain-containing protein); A0A2T2ZZS0 (Phorbol-ester/DAG-type domain-containing protein); A0A2T3A0R9 (Glycogen synthase kinase 3-like protein); A0A2T3A2A0 (Kinase-like domain-containing protein); A0A2T3A5N0 (Rap-GAP domain-containing protein); A0A2T3A918 (Uncharacterized protein); A0A2T3ACW1 (14-3-3 domain-containing protein); A0A2T3AD31 (Uncharacterized protein); A0A2T3ADG3 (HSF-type DNA-binding-domain-containing protein); A0A2T3ADR4 (HSF-type DNA-binding-domain-containing protein); A0A2T3ADV9 (Kinase-like domain-containing protein); A0A2T3AH79 (Serine/threonine protein kinase-like protein); A0A2T3AH95 (Uncharacterized protein); A0A2T3AL51 (Wings apart-like protein regulation of heterochromatin-domain-containi); A0A2T3AMJ8 (DNA damage checkpoint protein rad24); A0A2T3ANG0 (Non-specific serine/threonine protein kinase)
Amino acid transport across the plasma membrane, and Glycosyl hydrolase family 92: A0A2T2ZS47 (Amino acid permease-domain-containing protein); A0A2T2ZTD5 (Amino acid permease-domain-containing protein); A0A2T2ZTZ1 (Amidase signature domain-containing protein); A0A2T2ZU02 (RmlC-like cupin domain-containing protein); A0A2T2ZUG1 (Putative general amino acid permease); A0A2T2ZUT8 (Alpha-1,3-glucan synthase Ags2); A0A2T2ZV17 (Glycosyl hydrolase); A0A2T2ZVD8 (Lipase_GDSL domain-containing protein); A0A2T2ZVH1 (D-ser_dehydrat domain-containing protein); A0A2T2ZVP7 (CBM1 domain-containing protein); A0A2T2ZW37 (Glycoside hydrolase family 92 protein); A0A2T2ZX43 (Amino acid permease/ SLC12A domain-containing protein); A0A2T2ZYC5 (Fatty-acid amide hydrolase); A0A2T2ZYJ1 (Amino acid permease-like protein); katG (Catalase-peroxidase); A0A2T3A0S6 (Putative amino acid transporter); A0A2T3A124 (Uncharacterized protein); A0A2T3A1Y4 (Family 31 glycosyl hydrolase); katG-2 (Catalase-peroxidase); A0A2T3A409 (N-acetyltransferase domain-containing protein); A0A2T3A421 (Fungal-specific transcription factor domain-domain-containing protein); A0A2T3A432 (Type I 3-dehydroquinase-domain-containing protein); A0A2T3A4P7 (CBM1 domain-containing protein); A0A2T3A5L7 (Amino acid/polyamine transporter I); A0A2T3A650 (Uncharacterized protein); A0A2T3A6F8 (Alpha-amylase); A0A2T3A7E1 (Amino acid permease/ SLC12A domain-containing protein); A0A2T3A7K2 (Amino acid permease-domain-containing protein); A0A2T3A887 (Aamy domain-containing protein); A0A2T3A8G3 (Amino acid transporter-like protein); A0A2T3A8G6 (Amino acid permease/ SLC12A domain-containing protein); A0A2T3A9U5 (Uncharacterized protein); A0A2T3AA88 (Amino acid permease-domain-containing protein); A0A2T3AAX3 (Fe2OG dioxygenase domain-containing protein); A0A2T3AB09 (Amino acid permease); A0A2T3AB67 (Amino acid permease/ SLC12A domain-containing protein); A0A2T3ACB2 (Tryptophan permease); A0A2T3ACD5 (Amino acid permease); A0A2T3ACD8 (Amino acid permease/ SLC12A domain-containing protein); A0A2T3ACR0 (AAT family amino acid transporter); A0A2T3AD18 (Amino acid permease/ SLC12A domain-containing protein); A0A2T3ADA6 (Alpha-amylase-like protein); A0A2T3AE43 (Amino acid permease-domain-containing protein); A0A2T3AF43 (Uncharacterized protein); A0A2T3AFP4 (Alpha-glucosidase); A0A2T3AG76 (Zn(2)-C6 fungal-type domain-containing protein); A0A2T3AG77 (General substrate transporter); A0A2T3AG91 (Type I 3-dehydroquinase-domain-containing protein); A0A2T3AH73 (Glycosyl hydrolases family 31-domain-containing protein); A0A2T3AI46 (Uncharacterized protein); A0A2T3AI94 (Uncharacterized protein); A0A2T3AIY0 (Arginine permease); A0A2T3AJ67 (Glycoside hydrolase superfamily); A0A2T3AJY5 (Amino acid permease-domain-containing protein); A0A2T3ALR5 (Glucan 1,4-alpha-maltohexaosidase); A0A2T3ALS0 (Glycoside hydrolase family 92 protein); A0A2T3AM66 (Alpha amylase); A0A2T3AM72 (Alpha amylase); A0A2T3AMM3 (Alpha-amylase); A0A2T3ANT6 (Glycoside hydrolase family 92 protein)
